One subsystem of EMBL GEMs Rosenbergiella nectarea 8N4, a genome-scale metabolic model of Rosenbergiella nectarea 8N4: 249 reactions and 123 genes (part 1 of 2).
The model file names no subsystems; reactions are grouped by the subsystem or pathway that their identifiers have in BiGG, VMH, KEGG or MetaCyc, so a group may be only a fragment of its pathway.

- 1,2-Diacyl-sn-glycerol (dihexadec-9-enoyl, n-C16:1) [periplasm] => 1,2-Diacyl-sn-glycerol (dihexadec-9-enoyl, n-C16:1) [cytosol]. 1,2 diacylglycerol transport via flipping (periplasm to cytoplasm, n-C16:1), no gene assigned.
- 1,2-Diacyl-sn-glycerol (dioctadec-11-enoyl, n-C18:1) [periplasm] => 1,2-Diacyl-sn-glycerol (dioctadec-11-enoyl, n-C18:1) [cytosol]. 1,2 diacylglycerol transport via flipping (periplasm to cytoplasm, n-C18:1), no gene assigned.
- (R)-Propane-1,2-diol [periplasm] <=> (R)-Propane-1,2-diol [cytosol]. (R)-Propane-1,2-diol facilitated transport (periplasm), no gene assigned.
- (S)-Propane-1,2-diol [periplasm] <=> (S)-Propane-1,2-diol [cytosol]. (S)-Propane-1,2-diol facilitated transport (periplasm), no gene assigned.
- 2-dodecanoyl-sn-glycerol 3-phosphate [periplasm] => 2-dodecanoyl-sn-glycerol 3-phosphate [cytosol]. 2-Acyl-sn-glycero-3-phosphatidate (n-C12:0) transporter via facilitated diffusion (periplasm), encoded by WP_092678139.1.
- 2-tetradecanoyl-sn-glycerol 3-phosphate [periplasm] => 2-tetradecanoyl-sn-glycerol 3-phosphate [cytosol]. 2-Acyl-sn-glycero-3-phosphatidate (n-C14:0) transporter via facilitated diffusion (periplasm), encoded by WP_092678139.1.
- 2-tetradec-7-enoyl-sn-glycerol 3-phosphate [periplasm] => 2-tetradec-7-enoyl-sn-glycerol 3-phosphate [cytosol]. 2-Acyl-sn-glycero-3-phosphatidate (n-C14:1) transporter via facilitated diffusion (periplasm), encoded by WP_092678139.1.
- 2-hexadecanoyl-sn-glycerol 3-phosphate [periplasm] => 2-hexadecanoyl-sn-glycerol 3-phosphate [cytosol]. 2-Acyl-sn-glycero-3-phosphatidate (n-C16:0) transporter via facilitated diffusion (periplasm), encoded by WP_092678139.1.
- 2-hexadec-9-enoyl-sn-glycerol 3-phosphate [periplasm] => 2-hexadec-9-enoyl-sn-glycerol 3-phosphate [cytosol]. 2-Acyl-sn-glycero-3-phosphatidate (n-C16:1) transporter via facilitated diffusion (periplasm), encoded by WP_092678139.1.
- 2-octadecanoyl-sn-glycerol 3-phosphate [periplasm] => 2-octadecanoyl-sn-glycerol 3-phosphate [cytosol]. 2-Acyl-sn-glycero-3-phosphatidate (n-C18:0) transporter via facilitated diffusion (periplasm), encoded by WP_092678139.1.
- 2-octadec-11-enoyl-sn-glycerol 3-phosphate [periplasm] => 2-octadec-11-enoyl-sn-glycerol 3-phosphate [cytosol]. 2-Acyl-sn-glycero-3-phosphatidate (n-C18:1) transporter via facilitated diffusion (periplasm), encoded by WP_092678139.1.
- 2-Acyl-sn-glycero-3-phosphoethanolamine (n-C12:0) [periplasm] => 2-Acyl-sn-glycero-3-phosphoethanolamine (n-C12:0) [cytosol]. 2-Acyl-sn-glycero-3-phosphoethanolamine (n-C12:0) transporter via facilitated diffusion (periplasm), encoded by WP_092678139.1.
- 2-Acyl-sn-glycero-3-phosphoethanolamine (n-C14:0) [periplasm] => 2-Acyl-sn-glycero-3-phosphoethanolamine (n-C14:0) [cytosol]. 2-Acyl-sn-glycero-3-phosphoethanolamine (n-C14:0) transporter via facilitated diffusion (periplasm), encoded by WP_092678139.1.
- 2-Acyl-sn-glycero-3-phosphoethanolamine (n-C14:1) [periplasm] => 2-Acyl-sn-glycero-3-phosphoethanolamine (n-C14:1) [cytosol]. 2-Acyl-sn-glycero-3-phosphoethanolamine (n-C14:1) transporter via facilitated diffusion (periplasm), encoded by WP_092678139.1.
- 2-Acyl-sn-glycero-3-phosphoethanolamine (n-C16:0) [periplasm] => 2-Acyl-sn-glycero-3-phosphoethanolamine (n-C16:0) [cytosol]. 2-Acyl-sn-glycero-3-phosphoethanolamine (n-C16:0) transporter via facilitated diffusion (periplasm), encoded by WP_092678139.1.
- 2-Acyl-sn-glycero-3-phosphoethanolamine (n-C16:1) [periplasm] => 2-Acyl-sn-glycero-3-phosphoethanolamine (n-C16:1) [cytosol]. 2-Acyl-sn-glycero-3-phosphoethanolamine (n-C16:1) transporter via facilitated diffusion (periplasm), encoded by WP_092678139.1.
- 2-Acyl-sn-glycero-3-phosphoethanolamine (n-C18:0) [periplasm] => 2-Acyl-sn-glycero-3-phosphoethanolamine (n-C18:0) [cytosol]. 2-Acyl-sn-glycero-3-phosphoethanolamine (n-C18:0) transporter via facilitated diffusion (periplasm), encoded by WP_092678139.1.
- 2-Acyl-sn-glycero-3-phosphoethanolamine (n-C18:1) [periplasm] => 2-Acyl-sn-glycero-3-phosphoethanolamine (n-C18:1) [cytosol]. 2-Acyl-sn-glycero-3-phosphoethanolamine (n-C18:1) transporter via facilitated diffusion (periplasm), encoded by WP_092678139.1.
- 2-Acyl-sn-glycero-3-phosphoglycerol (n-C12:0) [periplasm] => 2-Acyl-sn-glycero-3-phosphoglycerol (n-C12:0) [cytosol]. 2-Acyl-sn-glycero-3-phosphoglycerol (n-C12:0) transporter via facilitated diffusion (periplasm), encoded by WP_092678139.1.
- 2-Acyl-sn-glycero-3-phosphoglycerol (n-C14:0) [periplasm] => 2-Acyl-sn-glycero-3-phosphoglycerol (n-C14:0) [cytosol]. 2-Acyl-sn-glycero-3-phosphoglycerol (n-C14:0) transporter via facilitated diffusion (periplasm), encoded by WP_092678139.1.
- 2-Acyl-sn-glycero-3-phosphoglycerol (n-C14:1) [periplasm] => 2-Acyl-sn-glycero-3-phosphoglycerol (n-C14:1) [cytosol]. 2-Acyl-sn-glycero-3-phosphoglycerol (n-C14:1) transporter via facilitated diffusion (periplasm), encoded by WP_092678139.1.
- 2-Acyl-sn-glycero-3-phosphoglycerol (n-C16:0) [periplasm] => 2-Acyl-sn-glycero-3-phosphoglycerol (n-C16:0) [cytosol]. 2-Acyl-sn-glycero-3-phosphoglycerol (n-C16:0) transporter via facilitated diffusion (periplasm), encoded by WP_092678139.1.
- 2-Acyl-sn-glycero-3-phosphoglycerol (n-C16:1) [periplasm] => 2-Acyl-sn-glycero-3-phosphoglycerol (n-C16:1) [cytosol]. 2-Acyl-sn-glycero-3-phosphoglycerol (n-C16:1) transporter via facilitated diffusion (periplasm), encoded by WP_092678139.1.
- 2-Acyl-sn-glycero-3-phosphoglycerol (n-C18:0) [periplasm] => 2-Acyl-sn-glycero-3-phosphoglycerol (n-C18:0) [cytosol]. 2-Acyl-sn-glycero-3-phosphoglycerol (n-C18:0) transporter via facilitated diffusion (periplasm), encoded by WP_092678139.1.
- 2-Acyl-sn-glycero-3-phosphoglycerol (n-C18:1) [periplasm] => 2-Acyl-sn-glycero-3-phosphoglycerol (n-C18:1) [cytosol]. 2-Acyl-sn-glycero-3-phosphoglycerol (n-C18:1) transporter via facilitated diffusion (periplasm), encoded by WP_092678139.1.
- H+ [periplasm] + 2-Dehydro-D-gluconate [periplasm] => H+ [cytosol] + 2-Dehydro-D-gluconate [cytosol]. 2DHGLCNkt tpp, encoded by WP_092676572.1.
- Phosphate [cytosol] + D-Glycerate 2-phosphate [periplasm] => D-Glycerate 2-phosphate [cytosol] + Phosphate [periplasm]. D Glycerate 2 phosphate phosphate antiporter periplasm, no gene assigned.
- 3-Hydroxypropanoate [cytosol] + H+ [cytosol] => 3-Hydroxypropanoate [periplasm] + H+ [periplasm]. 3-hydroxypropionate transport via proton symport (periplasm), no gene assigned.
- H+ [periplasm] + 3-Oxoadipate [periplasm] <=> H+ [cytosol] + 3-Oxoadipate [cytosol]. 3OXOADPt LPAREN pp RPAREN, encoded by WP_092678187.1.
- Phosphate [cytosol] + 3-Phospho-D-glycerate [periplasm] => 3-Phospho-D-glycerate [cytosol] + Phosphate [periplasm]. 3 Phospho D glycerate phosphate antiporter periplasm, no gene assigned.
- H+ [periplasm] + 4-Hydroxyphenylacetate [periplasm] => H+ [cytosol] + 4-Hydroxyphenylacetate [cytosol]. 4 hydroxyphenylacetate transport in via proton symport periplasm, encoded by WP_092676983.1.
- H+ [periplasm] + 4-Hydroxy-L-threonine [periplasm] <=> 4-Hydroxy-L-threonine [cytosol] + H+ [cytosol]. 4-hydroxy-L-threonine transport, no gene assigned.
- 5-Dehydro-D-gluconate [periplasm] + H+ [periplasm] <=> 5-Dehydro-D-gluconate [cytosol] + H+ [cytosol]. 5-Dehydro-D-gluconate transport via proton symport, reversible (periplasm), encoded by WP_092671429.1.
- 5-Methylthio-D-ribose [cytosol] + H+ [cytosol] => 5-Methylthio-D-ribose [periplasm] + H+ [periplasm]. 5-Methylthio-D-ribose transport via proton symport (periplasm), no gene assigned.
- 4-Aminobutanoate [periplasm] + H+ [periplasm] => 4-Aminobutanoate [cytosol] + H+ [cytosol]. 4-aminobutyrate transport in via proton symport (periplasm), encoded by WP_092671909.1.
- Acetaldehyde [periplasm] <=> Acetaldehyde [cytosol]. Acetaldehyde reversible transport (periplasm), spontaneous (no gene).
- Phosphoenolpyruvate [cytosol] + N-Acetyl-D-glucosamine [periplasm] => N-Acetyl-D-glucosamine 6-phosphate [cytosol] + Pyruvate [cytosol]. N-Acetyl-D-glucosamine transport via PEP:Pyr PTS  (periplasm), encoded by WP_062812147.1 and WP_092674381.1.
- Phosphoenolpyruvate [cytosol] + N-Acetyl-D-mannosamine [periplasm] => N-Acetyl-D-mannosamine 6-phosphate [cytosol] + Pyruvate [cytosol]. N-acetyl-D-mannosamine transport via PTS  (periplasm), encoded by (WP_062812147.1 and WP_092673395.1 and WP_092673398.1 and WP_092673471.1) or (WP_062812147.1 and WP_092673395.1 and WP_092673398.1 and WP_092673471.1 and WP_092676082.1).
- Phosphoenolpyruvate [cytosol] + N-Acetylmuramate [periplasm] => N-acetylmuramate 6-phosphate [cytosol] + Pyruvate [cytosol]. N-acetylmuramate transport via PEP:Pyr PTS (periplasm), no gene assigned.
- Cis-Aconitate [periplasm] => Cis-Aconitate [cytosol]. Cisaconitate transport periplasm, no gene assigned.
- O-Acetyl-L-serine [cytosol] => O-Acetyl-L-serine [periplasm]. O-Acetyl-L-serine export via facilitated transport, encoded by WP_092677140.1 or WP_092677260.1.
- Acetate [periplasm] + H+ [periplasm] <=> Acetate [cytosol] + H+ [cytosol]. Acetate reversible transport via proton symport (periplasm), encoded by WP_092676980.1.
- Adenine [periplasm] + H+ [periplasm] <=> Adenine [cytosol] + H+ [cytosol]. Adenine transport via proton symport (reversible) (periplasm), encoded by WP_092674920.1 or WP_092677040.1.
- Adenosine [periplasm] + H+ [periplasm] <=> Adenosine [cytosol] + H+ [cytosol]. Adenosine transport in via proton symport (periplasm), encoded by WP_092676032.1.
- 2-Oxoglutarate [periplasm] + H+ [periplasm] <=> 2-Oxoglutarate [cytosol] + H+ [cytosol]. 2-oxoglutarate reversible transport via symport (periplasm), encoded by WP_092673121.1 or WP_092678187.1.
- ATP [cytosol] + H2O [cytosol] + D-Alanyl-D-alanine [periplasm] => ADP [cytosol] + D-Alanyl-D-alanine [cytosol] + H+ [cytosol] + Phosphate [cytosol]. D-alanyl-D-alanine (DalaDala) transport via ABC system (periplasm), encoded by WP_092676630.1 and WP_092676633.1 and WP_092676636.1 and WP_092676639.1 and WP_092676642.1.
- L-Alanine [periplasm] + H+ [periplasm] => L-Alanine [cytosol] + H+ [cytosol]. L-alanine transport in via proton symport (periplasm), encoded by WP_092674758.1.
- Allantoin [periplasm] + H+ [periplasm] <=> Allantoin [cytosol] + H+ [cytosol]. Allantoin transport in via proton symport (periplasm), encoded by WP_092677799.1.
- L-Asparagine [periplasm] + H+ [periplasm] <=> L-Asparagine [cytosol] + H+ [cytosol]. L-asparagine reversible transport via proton symport (periplasm), encoded by WP_092676122.1.
- Arsenite [cytosol] + Sodium [periplasm] => Sodium [cytosol] + Arsenite [periplasm]. Arsenite transporter via sodium antiport (periplasm), no gene assigned.
- H+ [periplasm] + Arsenate [periplasm] <=> Arsenate [cytosol] + H+ [cytosol]. Arsenate reversible transport via symport (periplasm), no gene assigned.
- L-Aspartate [periplasm] + 2 H+ [periplasm] => L-Aspartate [cytosol] + 2 H+ [cytosol]. Aspartate transport via proton symport (2 H) (periplasm), encoded by WP_092676980.1.
- L-Aspartate [periplasm] + H+ [periplasm] => L-Aspartate [cytosol] + H+ [cytosol]. L-aspartate transport in via proton symport (periplasm), encoded by WP_092671488.1.
- Beta-Alanine [periplasm] + H+ [periplasm] => Beta-Alanine [cytosol] + H+ [cytosol]. Beta-alanine transport in via proton symport (periplasm), encoded by WP_092674758.1.
- H+ [periplasm] + Butanol [periplasm] <=> H+ [cytosol] + Butanol [cytosol]. Butanol transport via proton symport (periplasm), no gene assigned.
- ATP [cytosol] + H2O [cytosol] + Butanesulfonate [periplasm] => ADP [cytosol] + Butanesulfonate [cytosol] + H+ [cytosol] + Phosphate [cytosol]. Butanesulfonate transport via ABC system (periplasm), encoded by WP_092677373.1 and WP_092677375.1 and WP_092677377.1.
- H+ [periplasm] + Benzoate [periplasm] => H+ [cytosol] + Benzoate [cytosol]. Benzoate transport in via proton symport (periplasm), encoded by WP_092676980.1.
- ATP [cytosol] + H2O [cytosol] + Cys-Gly [periplasm] => ADP [cytosol] + Cys-Gly [cytosol] + H+ [cytosol] + Phosphate [cytosol]. L-Cysteinylglycine (Cys-Gly) transport via ABC system (periplasm), encoded by WP_092676630.1 and WP_092676633.1 and WP_092676636.1 and WP_092676639.1 and WP_092676642.1.
- Choline [periplasm] + H+ [periplasm] => Choline [cytosol] + H+ [cytosol]. Choline transport via proton symport (periplasm), encoded by WP_092671894.1.
- Phosphoenolpyruvate [cytosol] + N,N'-diacetylchitobiose [periplasm] => Diacetylchitobiose-6-phosphate [cytosol] + Pyruvate [cytosol]. Chitobiose transport via PEP:Pyr PTS (periplasm), encoded by WP_092676082.1.
- Citrate [periplasm] + H+ [periplasm] => Citrate [cytosol] + H+ [cytosol]. CITt kt, encoded by WP_092672437.1 or WP_092673121.1.
- CO2 [periplasm] <=> CO2 [cytosol]. CO2 transporter via diffusion (periplasm), spontaneous (no gene).
- ATP [cytosol] + H2O [cytosol] + L-Carnitine [periplasm] => ADP [cytosol] + L-Carnitine [cytosol] + H+ [cytosol] + Phosphate [cytosol]. L-carnitine transport via ABC system (periplasm), encoded by WP_092678204.1 and WP_092678206.1 and WP_092678208.1.
- L-Carnitine [periplasm] + H+ [periplasm] <=> L-Carnitine [cytosol] + H+ [cytosol]. L-carnitine outward transport (H+ antiport), encoded by WP_092671994.1 or WP_092677242.1.
- ATP [cytosol] + H2O [cytosol] + D-Carnitine [periplasm] => ADP [cytosol] + D-Carnitine [cytosol] + H+ [cytosol] + Phosphate [cytosol]. D-carnitine transport via ABC system (periplasm), encoded by WP_092678204.1 and WP_092678206.1 and WP_092678208.1.
- D-Carnitine [periplasm] + H+ [periplasm] <=> D-Carnitine [cytosol] + H+ [cytosol]. D-carnitine outward transport (H+ antiport), encoded by WP_092671994.1 or WP_092677242.1.
- Cytosine [periplasm] + H+ [periplasm] => Cytosine [cytosol] + H+ [cytosol]. Cytosine transport in via proton symport (periplasm), no gene assigned.
- ATP [cytosol] + H2O [cytosol] + Crotonobetaine [periplasm] => ADP [cytosol] + Crotonobetaine [cytosol] + H+ [cytosol] + Phosphate [cytosol]. Crotonobetaine transport via ABC system (periplasm), encoded by WP_092678204.1 and WP_092678206.1 and WP_092678208.1.
- Crotonobetaine [periplasm] + H+ [periplasm] <=> Crotonobetaine [cytosol] + H+ [cytosol]. Cronobetaine outward transport (H+ antiport), encoded by WP_092671994.1 or WP_092677242.1.
- Cyanate [periplasm] + H+ [periplasm] => Cyanate [cytosol] + H+ [cytosol]. Cyanate transport via proton symport (periplasm), encoded by WP_092671829.1.
- ATP [cytosol] + L-Cysteine [cytosol] + H2O [cytosol] => ADP [cytosol] + H+ [cytosol] + Phosphate [cytosol] + L-Cysteine [periplasm]. L-cysteine export via ABC system (cytoplasm to periplasm) (EC 3.6.3.21), encoded by WP_092674613.1 and WP_092674616.1.
- ATP [cytosol] + H2O [cytosol] + D-Cysteine [periplasm] => ADP [cytosol] + D-Cysteine [cytosol] + H+ [cytosol] + Phosphate [cytosol]. D-cysteine uptake via ABC system (periplasm), no gene assigned.
- L-Cysteine [cytosol] => L-Cysteine [periplasm]. L-cysteine export via facilitated transport, encoded by WP_092677140.1 or WP_092677260.1.
- Cytidine [periplasm] + H+ [periplasm] <=> Cytidine [cytosol] + H+ [cytosol]. Cytidine transport in via proton symport (periplasm), encoded by WP_092676032.1.
- Deoxyadenosine [periplasm] + H+ [periplasm] => Deoxyadenosine [cytosol] + H+ [cytosol]. Deoxyadenosine transport in via proton symport (periplasm), encoded by WP_092676032.1.
- D-Alanine [periplasm] + H+ [periplasm] => D-Alanine [cytosol] + H+ [cytosol]. D-alanine transport in via proton symport (periplasm), encoded by WP_092674758.1.
- ATP [cytosol] + H2O [cytosol] + Meso-2,6-Diaminoheptanedioate [periplasm] => Meso-2,6-Diaminoheptanedioate [cytosol] + ADP [cytosol] + H+ [cytosol] + Phosphate [cytosol]. M-diaminopimelic acid ABC transport (periplasm), no gene assigned.
- Deoxycytidine [periplasm] + H+ [periplasm] => Deoxycytidine [cytosol] + H+ [cytosol]. Deoxycytidine transport in via proton symport (periplasm), encoded by WP_092676032.1.
- 2-Dehydro-3-deoxy-D-gluconate [periplasm] + H+ [periplasm] <=> 2-Dehydro-3-deoxy-D-gluconate [cytosol] + H+ [cytosol]. 2-dehydro-3-deoxy-D-gluconate transport via proton symport, reversible (periplasm), no gene assigned.
- Dihydroxyacetone [periplasm] <=> Dihydroxyacetone [cytosol]. Dihydroxyacetone transport via facilitated diffusion (periplasm), no gene assigned.
- H+ [periplasm] + D-Lactate [periplasm] <=> H+ [cytosol] + D-Lactate [cytosol]. D-lactate transport via proton symport (periplasm), no gene assigned.
- H+ [periplasm] + Deoxyribose [periplasm] <=> H+ [cytosol] + Deoxyribose [cytosol]. Deoxy D ribose transport via proton symport periplasm, no gene assigned.
- H+ [periplasm] + D-Serine [periplasm] => H+ [cytosol] + D-Serine [cytosol]. D-serine transport in via proton symport (periplasm), encoded by WP_092674758.1.
- Deoxyuridine [periplasm] + H+ [periplasm] => Deoxyuridine [cytosol] + H+ [cytosol]. Deoxyuridine transport in via proton symport (periplasm), encoded by WP_092676032.1.
- H+ [periplasm] + 1-deoxy-D-xylulose [periplasm] => 1-deoxy-D-xylulose [cytosol] + H+ [cytosol]. 1-deoxy-d-xyluose transport, no gene assigned.
- ATP [cytosol] + H2O [cytosol] + Ethanesulfonate [periplasm] => ADP [cytosol] + Ethanesulfonate [cytosol] + H+ [cytosol] + Phosphate [cytosol]. Ethanesulfonate transport via ABC system (periplasm), encoded by WP_092677007.1 and WP_092677009.1 and WP_092677013.1.
- Ethanol [periplasm] <=> Ethanol [cytosol]. Ethanol reversible transport via diffusion (periplasm), spontaneous (no gene).
- 2 Phosphate [cytosol] + D-Fructose 6-phosphate [periplasm] => D-Fructose 6-phosphate [cytosol] + 2 Phosphate [periplasm]. Fructose-6-phosphate transport via phosphate antiport (periplasm), encoded by WP_092673855.1.
- Formaldehyde [periplasm] <=> Formaldehyde [cytosol]. Formaldehyde transport via diffusion (periplasm), spontaneous (no gene).
- GTP [cytosol] + H2O [cytosol] + Fe2+ [periplasm] => Fe2+ [cytosol] + GDP [cytosol] + H+ [cytosol] + Phosphate [cytosol]. Iron (II) transport via ABC system (GTP) (periplasm), encoded by WP_092671745.1.
- GTP [cytosol] + H2O [cytosol] + Fe3+ [periplasm] => Fe3+ [cytosol] + GDP [cytosol] + H+ [cytosol] + Phosphate [cytosol]. Iron (III) transport via ABC system (GTP) (periplasm), encoded by WP_092671745.1.
- ATP [cytosol] + Enterochelin [cytosol] + H2O [cytosol] => ADP [cytosol] + H+ [cytosol] + Phosphate [cytosol] + Enterochelin [periplasm]. Enterochelin transport2 via ABC system periplasm, encoded by WP_092677626.1.
- Formamide [cytosol] <=> Formamide [periplasm]. Formamide transport, no gene assigned.
- Phosphoenolpyruvate [cytosol] + D-Fructose [periplasm] => D-Fructose 6-phosphate [cytosol] + Pyruvate [cytosol]. Fructose transport via PEP:Pyr PTS (f6p generating) (periplasm), encoded by (WP_062812147.1 and WP_092673395.1 and WP_092673398.1 and WP_092673471.1) or (WP_062812147.1 and WP_092673395.1 and WP_092673398.1 and WP_092673471.1 and WP_092676082.1).
- Phosphoenolpyruvate [cytosol] + D-Fructose [periplasm] => D-Fructose 1-phosphate [cytosol] + Pyruvate [cytosol]. D-fructose transport via PEP:Pyr PTS (periplasm), encoded by (WP_062812147.1 and WP_092677902.1 and WP_092677906.1) or (WP_062812147.1 and WP_092676082.1 and WP_092677902.1 and WP_092677906.1).
- D-Fructuronate [periplasm] + H+ [periplasm] <=> D-Fructuronate [cytosol] + H+ [cytosol]. D-fructuronate transport via proton symport, reversible (periplasm), no gene assigned.
- L-Fucose [periplasm] + H+ [periplasm] <=> L-Fucose [cytosol] + H+ [cytosol]. L-fucose transport via proton symport (periplasm), no gene assigned.
- Fumarate [periplasm] + 2 H+ [periplasm] => Fumarate [cytosol] + 2 H+ [cytosol]. Fumarate transport via proton symport (2 H) (periplasm), encoded by WP_092676980.1.
- 2 Phosphate [cytosol] + D-Glucose 6-phosphate [periplasm] => D-Glucose 6-phosphate [cytosol] + 2 Phosphate [periplasm]. Glucose-6-phosphate transport via phosphate antiport (periplasm), encoded by WP_092673855.1.
- D-Galactonate [periplasm] + H+ [periplasm] => D-Galactonate [cytosol] + H+ [cytosol]. D-galactonate transport via proton symport (periplasm), no gene assigned.
- D-Galactarate [periplasm] + H+ [periplasm] <=> D-Galactarate [cytosol] + H+ [cytosol]. D-galactarte transport via proton symport, reversible (periplasm), encoded by WP_092672936.1.
- D-Galactose [periplasm] + H+ [periplasm] => D-Galactose [cytosol] + H+ [cytosol]. D-galactose transport in via proton symport (periplasm), encoded by WP_092673266.1.
- Phosphoenolpyruvate [cytosol] + Galactitol [periplasm] => Galactitol 1-phosphate [cytosol] + Pyruvate [cytosol]. Galactitol transport via PEP:Pyr PTS (periplasm), no gene assigned.
- D-Galacturonate [periplasm] + H+ [periplasm] <=> D-Galacturonate [cytosol] + H+ [cytosol]. D-galacturonate transport via proton symport, reversible (periplasm), no gene assigned.
- 2 Phosphate [cytosol] + D-Glucosamine 6-phosphate [periplasm] => D-Glucosamine 6-phosphate [cytosol] + 2 Phosphate [periplasm]. D-Glucosamine 6-phosphate transport via phosphate antiport (periplasm), encoded by WP_092673855.1.
- Phosphoenolpyruvate [cytosol] + D-Glucosamine [periplasm] => D-Glucosamine 6-phosphate [cytosol] + Pyruvate [cytosol]. D-glucosamine transport via PEP:Pyr PTS (periplasm), encoded by (WP_062812147.1 and WP_092673395.1 and WP_092673398.1 and WP_092673471.1) or (WP_062812147.1 and WP_092673395.1 and WP_092673398.1 and WP_092673471.1 and WP_092676082.1).
- D-Gluconate [periplasm] + H+ [periplasm] <=> D-Gluconate [cytosol] + H+ [cytosol]. D-gluconate transport via proton symport, reversible (periplasm), encoded by WP_092671429.1 or WP_092676976.1 or WP_092677210.1.
- Phosphoenolpyruvate [cytosol] + D-Glucose [periplasm] => D-Glucose 6-phosphate [cytosol] + Pyruvate [cytosol]. D-glucose transport via PEP:Pyr PTS (periplasm), encoded by (WP_062812147.1 and WP_092676084.1) or (WP_062812147.1 and WP_092673395.1 and WP_092673398.1 and WP_092673471.1) or (WP_062812147.1 and WP_092673395.1 and WP_092673398.1 and WP_092673471.1 and WP_092676082.1).
- D-Glucarate [periplasm] + H+ [periplasm] <=> D-Glucarate [cytosol] + H+ [cytosol]. D-glucarate transport via proton symport, reversible (periplasm), encoded by WP_092672936.1.
- D-Glucose [periplasm] + H+ [periplasm] => D-Glucose [cytosol] + H+ [cytosol]. D-glucose transport in via proton symport (periplasm), encoded by WP_092673266.1.
- ATP [cytosol] + H2O [cytosol] + L-Glutamine [periplasm] => ADP [cytosol] + L-Glutamine [cytosol] + H+ [cytosol] + Phosphate [cytosol]. L-glutamine transport via ABC system (periplasm) (EC 3.6.3.21), encoded by WP_092671328.1 and WP_092671331.1 and WP_092672424.1.
- L-Glutamate [periplasm] + H+ [periplasm] <=> L-Glutamate [cytosol] + H+ [cytosol]. L-glutamate transport via proton symport, reversible (periplasm), encoded by WP_092671488.1.
- D-Glyceraldehyde [periplasm] <=> D-Glyceraldehyde [cytosol]. Glyceraldehyde facilitated diffusion (periplasm), encoded by WP_092677062.1.
- Glycine betaine [periplasm] + H+ [periplasm] => Glycine betaine [cytosol] + H+ [cytosol]. Glycine betaine transport via proton symport (periplasm), encoded by WP_092677242.1.
- ATP [cytosol] + H2O [cytosol] + Glycerol 2-phosphate [periplasm] => ADP [cytosol] + Glycerol 2-phosphate [cytosol] + H+ [cytosol] + Phosphate [cytosol]. Sn-Glycerol 2-phosphate transport via ABC system (periplasm), no gene assigned.
- Phosphate [cytosol] + Glycerol 3-phosphate [periplasm] => Glycerol 3-phosphate [cytosol] + Phosphate [periplasm]. Glycerol-3-phosphate : phosphate antiporter (periplasm), encoded by WP_092676718.1.
- (R)-Glycerate [periplasm] + H+ [periplasm] <=> (R)-Glycerate [cytosol] + H+ [cytosol]. D-glycerate transport via proton symport, reversible (periplasm), encoded by WP_092672936.1.
- Glycerol [cytosol] <=> Glycerol [periplasm]. Glycerol transport via channel (periplasm), encoded by WP_092677062.1 (can also be spontaneous).
- Glycine [periplasm] + H+ [periplasm] => Glycine [cytosol] + H+ [cytosol]. Glycine transport in via proton symport (periplasm), encoded by WP_092674758.1.
- Guanine [periplasm] + H+ [periplasm] => Guanine [cytosol] + H+ [cytosol]. Guanine transport in via proton symport (periplasm), encoded by WP_092677040.1.
- Guanine [periplasm] <=> Guanine [cytosol]. Guanine transport via diffusion (periplasm), encoded by WP_092677383.1.
- H2O [periplasm] <=> H2O [cytosol]. H2O transport via diffusion (periplasm), spontaneous (no gene).
- Hydrogen sulfide [cytosol] => Hydrogen sulfide [periplasm]. H2s transport (periplasm), spontaneous (no gene).
- H2 [periplasm] <=> H2 [cytosol]. Hydrogen transport diffusion (periplasm), spontaneous (no gene).
- 3-hydroxycinnamic acid [periplasm] + H+ [periplasm] <=> 3-hydroxycinnamic acid [cytosol] + H+ [cytosol]. 3-hydroxycinnamic acid transport via proton symport, reversible (periplasm), encoded by WP_092675263.1.
- H+ [periplasm] + Hexanoate (n-C6:0) [periplasm] <=> H+ [cytosol] + Hexanoate (n-C6:0) [cytosol]. Hexanoate transport via proton symport, reversible (periplasm), no gene assigned.
- ATP [cytosol] + H2O [cytosol] + L-Histidine [periplasm] => ADP [cytosol] + H+ [cytosol] + L-Histidine [cytosol] + Phosphate [cytosol]. L-histidine transport via ABC system (periplasm) (EC 3.6.3.21), encoded by WP_092677485.1 and WP_092677487.1 and WP_092677489.1 and WP_092677614.1.
- H+ [periplasm] + L-Histidine [periplasm] <=> H+ [cytosol] + L-Histidine [cytosol]. L-histidine reversible transport via proton symport (periplasm), encoded by WP_092672216.1.
- L-Homoserine [cytosol] + H+ [periplasm] => H+ [cytosol] + L-Homoserine [periplasm]. L-homoserineserine efflux via proton symport, encoded by WP_092674557.1 or WP_092676841.1.
- 3-(3-hydroxy-phenyl)propionate [periplasm] + H+ [periplasm] <=> 3-(3-hydroxy-phenyl)propionate [cytosol] + H+ [cytosol]. 3-(3-hydroxyphenyl)propionate transport via proton symport, reversible (periplasm), encoded by WP_092675263.1.
- H+ [periplasm] + Isocitrate [periplasm] <=> H+ [cytosol] + Isocitrate [cytosol]. ICITt kt, encoded by WP_092672437.1 or WP_092673121.1.
- H+ [periplasm] + L-Idonate [periplasm] <=> H+ [cytosol] + L-Idonate [cytosol]. L-idonate transport via proton symport, reversible (periplasm) (EC 3.6.3), encoded by WP_092671429.1.
- H+ [periplasm] + L-Isoleucine [periplasm] <=> H+ [cytosol] + L-Isoleucine [cytosol]. L-isoleucine reversible transport via proton symport (periplasm), encoded by WP_092675638.1.
- ATP [cytosol] + H2O [cytosol] + Isethionic acid [periplasm] => ADP [cytosol] + H+ [cytosol] + Isethionic acid [cytosol] + Phosphate [cytosol]. Isethionate transport via ABC system (periplasm), encoded by (WP_092677007.1 and WP_092677009.1 and WP_092677013.1) or (WP_092677373.1 and WP_092677375.1 and WP_092677377.1).

Subsystem: Transport, Inner Membrane